Organism: Setaria viridis
Source: MapMan bin assignment (PLAZA 5.0)

Genes assigned to this bin (2):
- LOC117844634 (NEDD8-conjugating enzyme Ubc12)
- LOC117861239 (NEDD8-conjugating enzyme Ubc12)

MapMan bin: Protein homeostasis > ubiquitin-proteasome system > ubiquitin-fold protein conjugation > RUB/NEDD8 conjugation (neddylation) > RUB conjugation E2 protein (RCE1)
Identifier: 19.2.2.3.3
Parent bin: Protein homeostasis > ubiquitin-proteasome system > ubiquitin-fold protein conjugation > RUB/NEDD8 conjugation (neddylation)
